protein > synthesis > ribosomal protein > unknown > small subunit > S19;protein > synthesis > ribosomal protein > eukaryotic > 40S subunit
Chlamydomonas reinhardtii, MapMan bin assignment (MapMan 3, JGI v5.5)

Parent bin: protein > synthesis > ribosomal protein > unknown > small subunit > S19;protein > synthesis > ribosomal protein > eukaryotic
Child terms with annotated genes: protein > synthesis > ribosomal protein > unknown > small subunit > S19;protein > synthesis > ribosomal protein > eukaryotic > 40S subunit > S15 (1)

protein > synthesis > ribosomal protein > unknown > small subunit > S19;protein > synthesis > ribosomal protein > eukaryotic > 40S subunit > S15 (1):
CHLRE_08g360900v5
